# DNA damage response > base excision repair (BER) > flap structure-specific endonuclease (FEN1)

Organism: Citrus clementina
Source: MapMan bin assignment (PLAZA 5.0)

Genes assigned to this bin (1):
- LOC18034496 (flap endonuclease 1)

Identifier: 14.5.8
Parent bin: DNA damage response > base excision repair (BER)
